Propanoyl-CoA degradation in Bradyrhizobium archetypum

Class: Metabolic intermediate metabolism. Proteins placed by automatic annotation (unreviewed entries).

Sub-pathway: succinyl-CoA from propanoyl-CoA
Step 1 of 3: propionyl-CoA carboxylase (EC 6.4.1.3). Genes: HCN50_23735 (A0A7Y4H7R1)
  propanoyl-CoA + hydrogencarbonate + ATP = (S)-methylmalonyl-CoA + ADP + phosphate + H(+) [RHEA:23720]
